Heme A biosynthesis in Rhizobium chutanense

Class: Porphyrin-containing compound metabolism. Proteins placed by automatic annotation (unreviewed entries).

Sub-pathway: heme A from heme O
Step 1 of 1: heme a synthase (EC 1.17.99.9). Genes: ctaA (CO666_05500, A0A2A6JGL9)
  Fe(II)-heme o + 2 A + H2O = Fe(II)-heme a + 2 AH2 [RHEA:63388]
